Dimethylallyl diphosphate biosynthesis in Clostridium colicanis DSM 13634

Class: Isoprenoid biosynthesis. Proteins placed by automatic annotation (unreviewed entries).

Sub-pathway: dimethylallyl diphosphate from (2E)-4-hydroxy-3-methylbutenyl diphosphate
Step 1 of 1: 4-hydroxy-3-methylbut-2-enyl diphosphate reductase (EC 1.17.7.4). Genes: ispH (CLCOL_04910, A0A151AQI4)
  dimethylallyl diphosphate + 2 oxidized [2Fe-2S]-[ferredoxin] + H2O = (2E)-4-hydroxy-3-methylbut-2-enyl diphosphate + 2 reduced [2Fe-2S]-[ferredoxin] + 2 H(+) [RHEA:24825]
  isopentenyl diphosphate + 2 oxidized [2Fe-2S]-[ferredoxin] + H2O = (2E)-4-hydroxy-3-methylbut-2-enyl diphosphate + 2 reduced [2Fe-2S]-[ferredoxin] + 2 H(+) [RHEA:24488]
